# DNA damage response > homologous recombination repair (HR) > Smc5-Smc6 complex > NSE1-NSE3-NSE4 subcomplex > component NSE3

Organism: Salvia bowleyana
Source: MapMan bin assignment (PLAZA 5.0)

Genes assigned to this bin (2):
- SalBow4G2162
- SalBow5G3922

Identifier: 14.3.6.2.3
Parent bin: DNA damage response > homologous recombination repair (HR) > Smc5-Smc6 complex > NSE1-NSE3-NSE4 subcomplex
